MAPK signaling pathway - fly - Carassius auratus (goldfish)
KEGG pathway caua04013
Organism: Carassius auratus (goldfish) (Eukaryotes > Animals > Fishes > Cypriniformes)
Genes are placed on KEGG's reference pathway by orthology. The organism may not use every step.
Class: Environmental Information Processing > Signal transduction

The mitogen-activated protein kinase (MAPK) signaling cascades that are highly conserved from yeast to mammals use protein phosphorylation to convey signals intracellularly, and play a crucial role in mitosis, apoptosis, motility and metabolism. In fruit fly, three major classes of MAPK pathways have been distinguished with little or no redundancy, including extracellular signal-regulated kinase (ERK) / Rolled, c-Jun N-terminal kinase (JNK) / Bsk, and p38 kinase. Signals from growth factors or mitogens are dominantly transduced by the ERK pathway, whereas the JNK and p38 pathways are activated mostly by environmental stresses. The MAPK signaling cascades are typically linked to regulation of gene expression, because transcription factors are often the targets of regulatory phosphorylation events.

## Interactions and regulation (reference wiring, genes placed by orthology)
- Key: -> activation, -| inhibition, => induced expression, =| repressed expression, --- binding, -+- dissociation, ..> indirect effect, -/- lost interaction, ... state change.
- egfra group (egfra, 113042612 [EGFR], 113092711 [EGFR], 113114389 [EGFR]) -> shc1/113060226 [SHC1]
- shc1/113060226 [SHC1] -> sos2 group (sos2, 113110612 [SOS], 113110616 [SOS], 113112475 [SOS])
- sos2 group -> 113043474 [KRAS] group (113043474 [KRAS], 113043560 [KRAS], 113046915 [KRAS], 113067076 [KRAS])
- 113043474 [KRAS] group -> 113047804 [BRAF] group (113047804 [BRAF], 113060924 [BRAF], 113062903 [BRAF], 113079077 [BRAF])
- 113047804 [BRAF] group --- ywhaqb group (ywhaqb, ywhabb, ywhaz, 113050233 [YWHAB_Q_Z], 113059726 [YWHAB_Q_Z], 113062865 [YWHAB_Q_Z], 113063114 [YWHAB_Q_Z], 113068277 [YWHAB_Q_Z], 113079751 [YWHAB_Q_Z], 113103384 [YWHAB_Q_Z], 113107327 [YWHAB_Q_Z], 113116718 [YWHAB_Q_Z], 113117372 [YWHAB_Q_Z], 113117373 [YWHAB_Q_Z], 113120867 [YWHAB_Q_Z])
- 113047804 [BRAF] group phosphorylates map2k1/113061451 [MAP2K1]
- map2k1/113061451 [MAP2K1] phosphorylates mapk1 group (mapk1, 113046952 [ERK], 113047409 [ERK], 113072016 [ERK])
- mapk1 group -| 113059985 [CIC]/113119860 [CIC]; tle3b group (tle3b, tle3a, 113040027 [GRO], 113040029 [GRO], 113065002 [GRO], 113065003 [GRO], 113076047 [GRO], 113079269 [GRO]) (phosphorylation)
- mapk1 group phosphorylates 113061878 [ETS1]/113118698 [ETS1]
- tle3b group =| nr2e1/113063091 [NR2E1]
- 113059985 [CIC]/113119860 [CIC] =| nr2e1/113063091 [NR2E1]
- rasa1a group (rasa1a, 113054616 [RASA1], 113079136 [RASA1], 113110275 [RASA1]) -| 113043474 [KRAS] group
- ros1 -> grb2a group (grb2a, 113046804 [GRB2], 113047808 [GRB2], 113050680 [GRB2]); ptpn11b group (ptpn11b, 113045589 [PTPN11], 113076374 [PTPN11], 113099908 [PTPN11], 113101280 [PTPN11], 113110180 [PTPN11])
- grb2a group -> sos2 group
- ptpn11b group -> grb2a group
- rasa3/113044680 [RASA3] -| 113043474 [KRAS] group
- ppp2cab group (ppp2cab, ppp2caa, ppp2cb, 113053971 [PPP2C], 113063833 [PPP2C], 113114011 [PPP2C]) dephosphorylates 113068102 [KSR2]/113072224 [KSR2] and 113047804 [BRAF] group
- 113068102 [KSR2]/113072224 [KSR2] --- ywhaqb group
- 113038571 [CNKSR2] group (113038571 [CNKSR2], 113042388 [CNKSR2], 113042400 [CNKSR2], 113048830 [CNKSR2], 113063972 [CNKSR2], 113066182 [CNKSR2], 113091335 [CNKSR2]) -> 113047804 [BRAF] group
- 113038571 [CNKSR2] group --- 113062296 [SAMD10_12]/113070285 [SAMD10_12]
- ipo7/113051776 [IPO7] -> mapk1 group
- siah1/113061472 [SIAH1] --- tbl1xr1b group (tbl1xr1b, tbl1x, 113046014 [TBL1], 113055009 [TBL1], 113111008 [TBL1])
- siah1/113061472 [SIAH1] -> ube2d1b group (ube2d1b, ube2d3, ube2d2l, ube2d4, ube2d2, ube2d1a, 113057689 [UBE2D], 113070994 [UBE2D], 113094571 [UBE2D], 113111944 [UBE2D], 113112815 [UBE2D], 113113868 [UBE2D])
- 113060832 [FRK] group (113060832 [FRK], 113063506 [FRK], 113117736 [FRK], 113121287 [FRK]) phosphorylates dok2l group (dok2l, 113077816 [DOK2], 113093413 [DOK2], 113107468 [DOK2], 113109793 [DOK2])
- 113041276 [SRC]/113065632 [SRC] phosphorylates dok2l group
- tec/113041662 [TEC] phosphorylates dok2l group
- rac1b group (rac1b, rac1a, 113050659 [RAC1], 113053272 [RAC1], 113111917 [RAC1]) -> tnika group (tnika, 113041861 [TNIK], 113042385 [TNIK], 113066159 [TNIK], 113117269 [TNIK]); map3k9/113112491 [MAP3K9]
- tnika group phosphorylates map3k9/113112491 [MAP3K9] and 113062779 [MAP3K7]/113121010 [MAP3K7]
- tnika group --- traf6/113051336 [TRAF6]
- traf6/113051336 [TRAF6] --- 113062779 [MAP3K7]/113121010 [MAP3K7]
- 113062779 [MAP3K7]/113121010 [MAP3K7] phosphorylates 113064198 [MAP2K7]/113079021 [MAP2K7]/113098179 [MAP2K7] and map2k4a group (map2k4a, map2k4b, 113067838 [MAP2K4], 113101088 [MAP2K4])
- map2k4a group phosphorylates mapk8b group (mapk8b, mapk8a, mapk10, 113038415 [JNK], 113038881 [JNK], 113064006 [JNK], 113112062 [JNK], 113112557 [JNK])
- mapk8b group phosphorylates june group (june, 113063047 [JUN], 113069861 [JUN], 113121148 [JUN])
- 113064198 [MAP2K7]/113079021 [MAP2K7]/113098179 [MAP2K7] phosphorylates mapk8b group
- map3k9/113112491 [MAP3K9] phosphorylates 113064198 [MAP2K7]/113079021 [MAP2K7]/113098179 [MAP2K7]
- ppm1ba group (ppm1ba, 113056141 [PPM1B], 113057118 [PPM1B], 113111557 [PPM1B]) -| map3k9/113112491 [MAP3K9]; 113062779 [MAP3K7]/113121010 [MAP3K7] (dephosphorylation)
- june group => 113060420 [BMP4]/113116948 [BMP4]; pfn1 group (pfn1, 113038932 [PFN], 113039755 [PFN], 113046080 [PFN], 113065163 [PFN], 113065774 [PFN], 113065864 [PFN], 113117393 [PFN], 113117459 [PFN]); dusp10/113068524 [DUSP10]
- dusp10/113068524 [DUSP10] -| mapk8b group (dephosphorylation)
- cyld2 group (cyld2, 113050522 [CYLD], 113051416 [CYLD], 113075634 [CYLD], 113095931 [CYLD], 113096277 [CYLD], 113100470 [CYLD], 113106058 [CYLD]) -> traf6/113051336 [TRAF6]
- 113037720 [MAP3K7IP2]/113063485 [MAP3K7IP2] --- traf6/113051336 [TRAF6]; 113062779 [MAP3K7]/113121010 [MAP3K7]
- 113060420 [BMP4]/113116948 [BMP4] -> bmpr1ba group (bmpr1ba, 113069268 [BMPR1B], 113074299 [BMPR1B], 113081115 [BMPR1B], 113098764 [BMPR1B], 113110120 [BMPR1B])
- bmpr1ba group ..> mapk14a group (mapk14a, mapk12a, zgc:171775, 113047963 [P38], 113047964 [P38], 113048526 [P38], 113048528 [P38], 113055097 [P38], 113058295 [P38], 113064191 [P38], 113069393 [P38], 113074136 [P38], 113092486 [P38], 113093289 [P38], 113100762 [P38], 113106988 [P38], 113107629 [P38])
- mapk14a group phosphorylates atf2/113053545 [ATF2] and 113061602 [MEF2A]/113091649 [MEF2A]
- mapk14a group => 113058510 [TBX2] (indirect effect)
- atf2/113053545 [ATF2] => duox/113043483 [DUOX]/113043896 [DUOX]
- 113061602 [MEF2A]/113091649 [MEF2A] => sod2/113062790 [SOD2]

## Genes
- 113061878: protein c-ets-1-B isoform X1 [K02678]
- 113118698: protein c-ets-1-B-like isoform X1 [K02678]
- sos2 (113056783): son of sevenless homolog 2 [K03099]
- 113110612: son of sevenless [K03099]
- 113110616: son of sevenless [K03099]
- 113112475: son of sevenless [K03099]
- 113051336: TNF receptor-associated factor 6 isoform X1 [K03175; EC 2.3.2.27]
- traf6 (113106240): TNF receptor-associated factor 6-like [K03175; EC 2.3.2.27]
- rasa1a (113049055): Ras GTPase-activating protein 1 [K04352]
- 113054616: Ras GTPase-activating protein 1 [K04352]
- 113079136: Ras GTPase-activating protein 1 [K04352]
- 113110275: Ras GTPase-activating protein 1 [K04352]
- 113042612: melanoma receptor tyrosine-protein kinase-like [K04361; EC 2.7.10.1]
- egfra (113045981): epidermal growth factor receptor-like isoform X1 [K04361; EC 2.7.10.1]
- 113092711: epidermal growth factor receptor-like [K04361; EC 2.7.10.1]
- 113114389: epidermal growth factor receptor-like isoform X1 [K04361; EC 2.7.10.1]
- 113046804: growth factor receptor-bound protein 2 [K04364]
- 113047808: growth factor receptor-bound protein 2 [K04364]
- 113050680: growth factor receptor-bound protein 2 [K04364]
- grb2a (113097902): growth factor receptor-bound protein 2 [K04364]
- 113047804: serine\/threonine-protein kinase B-raf-like isoform X1 [K04365; EC 2.7.11.1]
- 113060924: serine\/threonine-protein kinase B-raf-like isoform X1 [K04365; EC 2.7.11.1]
- 113062903: serine\/threonine-protein kinase B-raf isoform X1 [K04365; EC 2.7.11.1]
- 113079077: serine\/threonine-protein kinase B-raf-like isoform X1 [K04365; EC 2.7.11.1]
- 113061451: dual specificity mitogen-activated protein kinase kinase 1-like [K04368; EC 2.7.12.2]
- map2k1 (113118360): dual specificity mitogen-activated protein kinase kinase 1 [K04368; EC 2.7.12.2]
- 113046952: mitogen-activated protein kinase 1-like [K04371; EC 2.7.11.24]
- 113047409: mitogen-activated protein kinase 1-like [K04371; EC 2.7.11.24]
- mapk1 (113068089): mitogen-activated protein kinase 1-like [K04371; EC 2.7.11.24]
- 113072016: mitogen-activated protein kinase 1 [K04371; EC 2.7.11.24]
- ppp2cab (113038244): serine\/threonine-protein phosphatase 2A catalytic subunit alpha isoform-like [K04382; EC 3.1.3.16]
- 113053971: serine\/threonine-protein phosphatase 2A catalytic subunit beta isoform [K04382; EC 3.1.3.16]
- ppp2caa (113057597): serine\/threonine-protein phosphatase 2A catalytic subunit alpha isoform-like [K04382; EC 3.1.3.16]
- 113063833: serine\/threonine-protein phosphatase 2A catalytic subunit alpha isoform [K04382; EC 3.1.3.16]
- ppp2cb (113109519): serine/threonine-protein phosphatase 2A catalytic subunit beta isoform [K04382; EC 3.1.3.16]
- 113114011: serine\/threonine-protein phosphatase 2A catalytic subunit alpha isoform-like [K04382; EC 3.1.3.16]
- rac1b (113047578): ras-related C3 botulinum toxin substrate 1 [K04392]
- 113050659: ras-related C3 botulinum toxin substrate 1-like [K04392]
- 113053272: ras-related C3 botulinum toxin substrate 1-like [K04392]
- rac1a (113056320): ras-related C3 botulinum toxin substrate 1-like [K04392]
- 113111917: ras-related C3 botulinum toxin substrate 1-like [K04392]
- 113037720: TAK1-binding protein 2 [K04404]
- 113063485: TAK1-binding protein 2 [K04404]
- map3k9 (113056779): mitogen-activated protein kinase kinase kinase 9-like [K04417; EC 2.7.11.25]
- 113112491: mitogen-activated protein kinase kinase kinase 9-like [K04417; EC 2.7.11.25]
- 113037674: mitogen-activated protein kinase kinase kinase 5-like [K04426; EC 2.7.11.25]
- 113063497: mitogen-activated protein kinase kinase kinase 5-like isoform X1 [K04426; EC 2.7.11.25]
- 113115999: mitogen-activated protein kinase kinase kinase 5-like [K04426; EC 2.7.11.25]
- 113062779: mitogen-activated protein kinase kinase kinase 7-like isoform X1 [K04427; EC 2.7.11.25]
- 113121010: mitogen-activated protein kinase kinase kinase 7-like isoform X1 [K04427; EC 2.7.11.25]
- map3k4 (113056767): mitogen-activated protein kinase kinase kinase 4-like isoform X1 [K04428; EC 2.7.11.25]
- 113112502: mitogen-activated protein kinase kinase kinase 4-like isoform X1 [K04428; EC 2.7.11.25]
- map2k4a (113055203): dual specificity mitogen-activated protein kinase kinase 4 isoform X1 [K04430; EC 2.7.12.2]
- 113067838: dual specificity mitogen-activated protein kinase kinase 4-like isoform X1 [K04430; EC 2.7.12.2]
- 113101088: dual specificity mitogen-activated protein kinase kinase 4-like isoform X1 [K04430; EC 2.7.12.2]
- map2k4b (113112012): dual specificity mitogen-activated protein kinase kinase 4-like isoform X1 [K04430; EC 2.7.12.2]
- 113064198: dual specificity mitogen-activated protein kinase kinase 7-like isoform X1 [K04431; EC 2.7.12.2]
- 113079021: dual specificity mitogen-activated protein kinase kinase 7-like isoform X1 [K04431; EC 2.7.12.2]
- 113098179: dual specificity mitogen-activated protein kinase kinase 7-like isoform X1 [K04431; EC 2.7.12.2]
- 113038415: mitogen-activated protein kinase 9-like isoform X1 [K04440; EC 2.7.11.24]
- 113038881: mitogen-activated protein kinase 10-like isoform X1 [K04440; EC 2.7.11.24]
- mapk8b (113056448): mitogen-activated protein kinase 8 isoform X1 [K04440; EC 2.7.11.24]
- mapk8a (113056870): mitogen-activated protein kinase 8B isoform X1 [K04440; EC 2.7.11.24]
- 113064006: mitogen-activated protein kinase 9-like isoform X1 [K04440; EC 2.7.11.24]
- mapk10 (113064388): mitogen-activated protein kinase 10 isoform X1 [K04440; EC 2.7.11.24]
- 113112062: mitogen-activated protein kinase 8-like isoform X1 [K04440; EC 2.7.11.24]
- 113112557: mitogen-activated protein kinase 8B isoform X1 [K04440; EC 2.7.11.24]
- zgc:171775 (113041113): mitogen-activated protein kinase 14A-like [K04441; EC 2.7.11.24]
- 113047963: mitogen-activated protein kinase 12-like [K04441; EC 2.7.11.24]
- 113047964: mitogen-activated protein kinase 11-like isoform X1 [K04441; EC 2.7.11.24]
- 113048526: mitogen-activated protein kinase 12-like [K04441; EC 2.7.11.24]
- 113048528: mitogen-activated protein kinase 11-like isoform X1 [K04441; EC 2.7.11.24]
- 113055097: mitogen-activated protein kinase 14B-like isoform X1 [K04441; EC 2.7.11.24]
- 113058295: mitogen-activated protein kinase 11-like [K04441; EC 2.7.11.24]
- 113064191: mitogen-activated protein kinase 11-like isoform X1 [K04441; EC 2.7.11.24]
- 113069393: mitogen-activated protein kinase 14B isoform X1 [K04441; EC 2.7.11.24]
- 113074136: mitogen-activated protein kinase 13-like [K04441; EC 2.7.11.24]
- mapk14a (113076476): mitogen-activated protein kinase 14A isoform X1 [K04441; EC 2.7.11.24]
- 113092486: mitogen-activated protein kinase 14A-like [K04441; EC 2.7.11.24]
- 113093289: mitogen-activated protein kinase 12-like [K04441; EC 2.7.11.24]
- 113100762: mitogen-activated protein kinase 14A-like isoform X1 [K04441; EC 2.7.11.24]
- 113106988: mitogen-activated protein kinase 13-like [K04441; EC 2.7.11.24]
- 113107629: mitogen-activated protein kinase 14A-like isoform X1 [K04441; EC 2.7.11.24]
- mapk12a (113118260): mitogen-activated protein kinase 12 [K04441; EC 2.7.11.24]
- 113063047: transcription factor AP-1 [K04448]
- 113069861: transcription factor AP-1 [K04448]
- june (113070627): transcription factor AP-1 [K04448]
- 113121148: transcription factor AP-1 [K04448]
- 113053545: cyclic AMP-dependent transcription factor ATF-2 [K04450]
- atf2 (113109105): cyclic AMP-dependent transcription factor ATF-2 isoform X1 [K04450]
- 113056141: protein phosphatase 1B-like isoform X1 [K04461; EC 3.1.3.16]
- 113057118: protein phosphatase 1B-like [K04461; EC 3.1.3.16]
- 113111557: protein phosphatase 1B-like isoform X1 [K04461; EC 3.1.3.16]
- ppm1ba (113112797): protein phosphatase 1B isoform X1 [K04461; EC 3.1.3.16]
- 113040027: transducin-like enhancer protein 4 isoform X1 [K04497]
- 113040029: transducin-like enhancer protein 1 isoform X1 [K04497]
- 113065002: transducin-like enhancer protein 4 isoform X1 [K04497]
- 113065003: transducin-like enhancer protein 1 isoform X1 [K04497]
- 113076047: transducin-like enhancer protein 3-A isoform X1 [K04497]
- 113079269: transducin-like enhancer protein 3-B isoform X1 [K04497]
- tle3b (113106002): transducin-like enhancer protein 3-B isoform X1 [K04497]
- tle3a (113118374): transducin-like enhancer protein 3-A isoform X1 [K04497]
- 113061472: E3 ubiquitin-protein ligase Siah1 isoform X1 [K04506; EC 2.3.2.27]
- siah1 (113118342): E3 ubiquitin-protein ligase Siah1-like isoform X1 [K04506; EC 2.3.2.27]
- tbl1xr1b (113038388): F-box-like\/WD repeat-containing protein TBL1XR1 [K04508]
- 113046014: F-box-like\/WD repeat-containing protein TBL1XR1 [K04508]
- 113055009: F-box-like\/WD repeat-containing protein TBL1XR1 [K04508]
- tbl1x (113108192): F-box-like\/WD repeat-containing protein TBL1X [K04508]
- 113111008: F-box-like\/WD repeat-containing protein TBL1XR1 [K04508]
- 113062790: superoxide dismutase [Mn], mitochondrial-like [K04564; EC 1.15.1.1]
- sod2 (113120790): superoxide dismutase [Mn], mitochondrial [K04564; EC 1.15.1.1]
- 113060420: bone morphogenetic protein 4-like [K04662]
- 113116948: bone morphogenetic protein 4-like [K04662]
- ros1 (113069475): proto-oncogene tyrosine-protein kinase ROS isoform X1 [K05088; EC 2.7.10.1]
- 113041276: proto-oncogene tyrosine-protein kinase Src-like isoform X1 [K05704; EC 2.7.10.2]
- 113065632: proto-oncogene tyrosine-protein kinase Src isoform X1 [K05704; EC 2.7.10.2]
- 113038932: profilin-2-like isoform X1 [K05759]
- 113039755: profilin-2-like isoform X1 [K05759]
- pfn1 (113041694): profilin-1-like [K05759]
- 113046080: profilin-2-like isoform X1 [K05759]
- 113065163: profilin-2-like isoform X1 [K05759]
- 113065774: profilin-1-like [K05759]
- 113065864: profilin-1-like [K05759]
- 113117393: profilin-4-like [K05759]
- 113117459: profilin-4-like [K05759]
- 113060226: SHC-transforming protein 1 [K06279]
- shc1 (113116470): SHC-transforming protein 1 [K06279]
- ube2d1b (113056362): ubiquitin-conjugating enzyme E2 D4-like [K06689; EC 2.3.2.23]
- ube2d3 (113057102): ubiquitin-conjugating enzyme E2 D2-like isoform X1 [K06689; EC 2.3.2.23]
- ube2d2l (113057634): ubiquitin-conjugating enzyme E2 D2-like [K06689; EC 2.3.2.23]
- 113057689: ubiquitin-conjugating enzyme E2 D2 [K06689; EC 2.3.2.23]
- 113070994: ubiquitin-conjugating enzyme E2 D4 [K06689; EC 2.3.2.23]
- 113094571: ubiquitin-conjugating enzyme E2 D4-like [K06689; EC 2.3.2.23]
- ube2d4 (113107299): ubiquitin-conjugating enzyme E2 D4 [K06689; EC 2.3.2.23]
- 113111944: ubiquitin-conjugating enzyme E2 D4-like isoform X1 [K06689; EC 2.3.2.23]
- 113112815: ubiquitin-conjugating enzyme E2 D2-like isoform X1 [K06689; EC 2.3.2.23]
- ube2d2 (113113738): ubiquitin-conjugating enzyme E2 D2 [K06689; EC 2.3.2.23]
- 113113868: ubiquitin-conjugating enzyme E2 D2-like isoform X1 [K06689; EC 2.3.2.23]
- ube2d1a (113117198): ubiquitin-conjugating enzyme E2 D4-like [K06689; EC 2.3.2.23]
- 113045589: tyrosine-protein phosphatase non-receptor type 11-like isoform X1 [K07293; EC 3.1.3.48]
- ptpn11b (113068902): tyrosine-protein phosphatase non-receptor type 11-like isoform X1 [K07293; EC 3.1.3.48]
- 113076374: tyrosine-protein phosphatase non-receptor type 11-like [K07293; EC 3.1.3.48]
- 113099908: tyrosine-protein phosphatase non-receptor type 11 [K07293; EC 3.1.3.48]
- 113101280: tyrosine-protein phosphatase non-receptor type 11 [K07293; EC 3.1.3.48]
- 113110180: tyrosine-protein phosphatase non-receptor type 11-like [K07293; EC 3.1.3.48]
- 113041662: tyrosine-protein kinase Tec-like [K07364; EC 2.7.10.2]
- tec (113065780): tyrosine-protein kinase Tec-like isoform X1 [K07364; EC 2.7.10.2]
- 113043474: GTPase KRas [K07827]
- 113043560: GTPase KRas [K07827]
- 113046915: GTPase KRas [K07827]
- 113067076: GTPase KRas [K07827]
- 113063091: nuclear receptor subfamily 2 group E member 1-like [K08545]
- nr2e1 (113120766): nuclear receptor subfamily 2 group E member 1 isoform X1 [K08545]
- 113050522: ubiquitin carboxyl-terminal hydrolase CYLD-like isoform X1 [K08601; EC 3.4.19.12]
- 113051416: ubiquitin carboxyl-terminal hydrolase CYLD-like isoform X1 [K08601; EC 3.4.19.12]
- 113075634: ubiquitin carboxyl-terminal hydrolase CYLD-like isoform X1 [K08601; EC 3.4.19.12]
- 113095931: ubiquitin carboxyl-terminal hydrolase CYLD-like [K08601; EC 3.4.19.12]
- 113096277: ubiquitin carboxyl-terminal hydrolase CYLD-like isoform X1 [K08601; EC 3.4.19.12]
- 113100470: ubiquitin carboxyl-terminal hydrolase CYLD-like [K08601; EC 3.4.19.12]
- 113106058: ubiquitin carboxyl-terminal hydrolase CYLD-like isoform X1 [K08601; EC 3.4.19.12]
- cyld2 (113111164): ubiquitin carboxyl-terminal hydrolase CYLD-like [K08601; EC 3.4.19.12]
- 113041861: traf2 and NCK-interacting protein kinase-like [K08840; EC 2.7.11.1]
- 113042385: TRAF2 and NCK-interacting protein kinase-like isoform X1 [K08840; EC 2.7.11.1]
- tnika (113045924): TRAF2 and NCK-interacting protein kinase-like isoform X1 [K08840; EC 2.7.11.1]
- 113066159: TRAF2 and NCK-interacting protein kinase-like isoform X1 [K08840; EC 2.7.11.1]
- 113117269: TRAF2 and NCK-interacting protein kinase-like isoform X1 [K08840; EC 2.7.11.1]
- 113060832: tyrosine-protein kinase SRK2-like [K08892; EC 2.7.10.2]
- 113063506: tyrosine-protein kinase SRK2-like [K08892; EC 2.7.10.2]
- 113117736: tyrosine-protein kinase SRK2-like [K08892; EC 2.7.10.2]
- 113121287: tyrosine-protein kinase SRK2-like [K08892; EC 2.7.10.2]
- 113061602: myocyte-specific enhancer factor 2A-like isoform X1 [K09260]
- 113091649: myocyte-specific enhancer factor 2A-like isoform X1 [K09260]
- 113058510: T-box transcription factor TBX2b-like [K10176]
- 113044680: Ras GTPase-activating protein 3 [K12380]
- rasa3 (113083742): Ras GTPase-activating protein 3 [K12380]
- 113043483: dual oxidase 1-like [K13411; EC 1.6.3.1, 1.11.1.-]
- 113043896: dual oxidase 1-like [K13411; EC 1.6.3.1, 1.11.1.-]
- duox (113067050): dual oxidase 1-like [K13411; EC 1.6.3.1, 1.11.1.-]
- bmpr1ba (113067994): bone morphogenetic protein receptor type-1B isoform X1 [K13578; EC 2.7.11.30]
- 113069268: bone morphogenetic protein receptor type-1B-like [K13578; EC 2.7.11.30]
- 113074299: bone morphogenetic protein receptor type-1B-like [K13578; EC 2.7.11.30]
- 113081115: bone morphogenetic protein receptor type-1B-like [K13578; EC 2.7.11.30]
- 113098764: bone morphogenetic protein receptor type-1B-like [K13578; EC 2.7.11.30]
- 113110120: bone morphogenetic protein receptor type-1B-like isoform X1 [K13578; EC 2.7.11.30]
- 113059941: exportin-1-like [K14290]
- 113076712: exportin-1-like [K14290]
- 113093179: exportin-1-like [K14290]
- 113097614: exportin-1-like [K14290]
- xpo1b (113117396): exportin-1 [K14290]
- 113050233: 14-3-3 protein beta\/alpha-A [K16197]
- 113059726: 14-3-3 protein beta\/alpha-A-like [K16197]
- ywhaqb (113060625): 14-3-3 protein zeta\/delta [K16197]
- 113062865: 14-3-3 protein beta\/alpha-1-like [K16197]
- 113063114: 14-3-3 protein beta\/alpha-1-like [K16197]
- 113068277: 14-3-3 protein beta\/alpha-A-like [K16197]
- ywhabb (113070686): 14-3-3 protein beta\/alpha-B [K16197]
- 113079751: 14-3-3 protein beta\/alpha-A-like [K16197]
- 113103384: 14-3-3 protein beta\/alpha-A [K16197]
- 113107327: 14-3-3 protein beta\/alpha-B-like [K16197]
- 113116718: 14-3-3 protein zeta-like [K16197]
- 113117372: 14-3-3 protein zeta-like [K16197]
- 113117373: 14-3-3 protein zeta-like [K16197]
- ywhaz (113119189): 14-3-3 protein beta\/alpha-A-like [K16197]
- 113120867: 14-3-3 protein zeta-like [K16197]
- 113038571: connector enhancer of kinase suppressor of ras 2-like isoform X1 [K17536]
- 113042388: connector enhancer of kinase suppressor of ras 2-like isoform X1 [K17536]
- 113042400: connector enhancer of kinase suppressor of ras 2-like isoform X1 [K17536]
- 113048830: connector enhancer of kinase suppressor of ras 2-like [K17536]
- 113063972: connector enhancer of kinase suppressor of ras 2-like isoform X1 [K17536]
- 113066182: connector enhancer of kinase suppressor of ras 2-like isoform X1 [K17536]
- 113091335: connector enhancer of kinase suppressor of ras 2-like [K17536]
- 113068102: kinase suppressor of Ras 2-like isoform X1 [K18529; EC 2.7.11.1]
- 113072224: kinase suppressor of Ras 2-like isoform X1 [K18529; EC 2.7.11.1]
- 113068524: dual specificity protein phosphatase 10-like [K20216; EC 3.1.3.16, 3.1.3.48]
- dusp10 (113120577): dual specificity protein phosphatase 10-like [K20216; EC 3.1.3.16, 3.1.3.48]
- 113051776: importin-7-like [K20223]
- ipo7 (113106489): importin-7 isoform X1 [K20223]
- 113059985: LOW QUALITY PROTEIN: protein capicua homolog [K20225]
- 113119860: protein capicua homolog isoform X1 [K20225]
- dok2l (113054261): docking protein 3-like [K20234]
- 113077816: uncharacterized protein LOC113077816 [K20234]
- 113093413: docking protein 2-like [K20234]
- 113107468: docking protein 1-like [K20234]
- 113109793: docking protein 3-like [K20234]
- 113062296: sterile alpha motif domain-containing protein 12-like isoform X1 [K28209]
- 113070285: sterile alpha motif domain-containing protein 10-like isoform X1 [K28209]
